A KEGG organism pathway
Organism: Blautia wexlerae (Prokaryotes > Bacteria > Clostridia > Blautia)
The steps and any description are KEGG's general ones. This genome's genes are matched to them by orthology.

## Reaction sequence 1
Step 1: 3-Phospho-D-glycerate => 3-Phosphonooxypyruvate. 3-Phospho-D-glycerate + NAD+ <=> 3-Phosphonooxypyruvate + NADH + H+ (R01513, EC 1.1.1.95). Catalysed by D-3-phosphoglycerate dehydrogenase / 2-oxoglutarate reductase: NQ550_11715.
Step 2: 3-Phosphonooxypyruvate => O-Phospho-L-serine. O-Phospho-L-serine + 2-Oxoglutarate <=> 3-Phosphonooxypyruvate + L-Glutamate (R04173, EC 2.6.1.52). Catalysed by phosphoserine aminotransferase: serC (NQ550_11720).
Step 3: O-Phospho-L-serine => L-Serine. O-Phospho-L-serine + H2O <=> L-Serine + Orthophosphate (R00582, EC 3.1.3.3). Catalysed by phosphoserine / homoserine phosphotransferase: thrH (NQ550_19260).

## Reaction sequence 2 (genes listed for only part of it)
Step 1: D-Ribulose 5-phosphate + Formaldehyde => D-arabino-Hex-3-ulose 6-phosphate. Reaction R05338. No gene is listed for this step.
Step 2: D-arabino-Hex-3-ulose 6-phosphate => D-Fructose 6-phosphate. Reaction R05339. No gene is listed for this step.
Step 3: D-Fructose 6-phosphate => D-Fructose 1,6-bisphosphate. ATP + D-Fructose 6-phosphate <=> ADP + D-Fructose 1,6-bisphosphate (R00756, EC 2.7.1.11). Catalysed by 6-phosphofructokinase 1: pfkA (NQ550_00410); ATP-dependent phosphofructokinase / diphosphate-dependent phosphofructokinase: NQ550_01635, NQ550_04340, NQ550_11625, NQ550_21445.
Step 4: D-Fructose 1,6-bisphosphate <=> D-Glyceraldehyde 3-phosphate. D-Fructose 1,6-bisphosphate <=> Glycerone phosphate + D-Glyceraldehyde 3-phosphate (R01068, EC 4.1.2.13). Catalysed by fructose-bisphosphate aldolase, class II: fba (NQ550_04570), NQ550_21390.

## Further reactions
* Glycine => L-Serine. 5,10-Methylenetetrahydrofolate + Glycine + H2O <=> Tetrahydrofolate + L-Serine (R00945, EC 2.1.2.1). Catalysed by glycine hydroxymethyltransferase: NQ550_05080.
* 2-Phospho-D-glycerate <=> Phosphoenolpyruvate. 2-Phospho-D-glycerate <=> Phosphoenolpyruvate + H2O (R00658, EC 4.2.1.11). Catalysed by enolase 1/2/3: eno (NQ550_06225), eno (NQ550_09490).
* Coenzyme M 7-mercaptoheptanoylthreonine-phosphate heterodisulfide => Coenzyme B + Coenzyme M. Coenzyme B + Coenzyme M + 2 Oxidized ferredoxin <=> Coenzyme M 7-mercaptoheptanoylthreonine-phosphate heterodisulfide + 2 Reduced ferredoxin + 2 H+ (R11931, EC 1.8.7.3). Catalysed by heterodisulfide reductase subunit C2: NQ550_09260.
* Coenzyme M 7-mercaptoheptanoylthreonine-phosphate heterodisulfide => Coenzyme B + Coenzyme M. Coenzyme B + Coenzyme M + 2 Coenzyme F420 + 2 Reduced ferredoxin + 2 H+ <=> Coenzyme M 7-mercaptoheptanoylthreonine-phosphate heterodisulfide + 2 Reduced coenzyme F420 + 2 Oxidized ferredoxin (R11928, EC 1.8.98.4). Catalysed by heterodisulfide reductase subunit C2: NQ550_09260.
* Coenzyme M 7-mercaptoheptanoylthreonine-phosphate heterodisulfide => Coenzyme B + Coenzyme M. Coenzyme B + Coenzyme M + 2 Reduced ferredoxin + 2 H+ <=> Coenzyme M 7-mercaptoheptanoylthreonine-phosphate heterodisulfide + 2 Oxidized ferredoxin + 2 Hydrogen (R11943, EC 1.8.98.5). Catalysed by heterodisulfide reductase subunit C2: NQ550_09260; F420-non-reducing hydrogenase iron-sulfur subunit: NQ550_09270.
* Coenzyme M 7-mercaptoheptanoylthreonine-phosphate heterodisulfide => Coenzyme B + Coenzyme M. Coenzyme B + Coenzyme M + 2 Reduced ferredoxin + 2 CO2 + 2 H+ <=> Coenzyme M 7-mercaptoheptanoylthreonine-phosphate heterodisulfide + 2 Oxidized ferredoxin + 2 Formate (R11944, EC 1.8.98.6). Catalysed by formate dehydrogenase (coenzyme F420) beta subunit: NQ550_09275; heterodisulfide reductase subunit C2: NQ550_09260; F420-non-reducing hydrogenase iron-sulfur subunit: NQ550_09270.
* Acetate <=> Acetyl phosphate. ATP + Acetate <=> ADP + Acetyl phosphate (R00315, EC 2.7.2.1). Catalysed by acetate kinase: NQ550_07555.
* Acetyl phosphate <=> Acetyl-CoA. Acetyl-CoA + Orthophosphate <=> CoA + Acetyl phosphate (R00230, EC 2.3.1.8). Catalysed by phosphate acetyltransferase: pta (NQ550_07550).
* Acetyl-CoA => 5-Methyl-5,6,7,8-tetrahydromethanopterin. Acetyl-CoA + 5,6,7,8-Tetrahydromethanopterin <=> CoA + 5-Methyl-5,6,7,8-tetrahydromethanopterin + CO (R09096). Catalysed by acetyl-CoA decarbonylase/synthase, CODH/ACS complex subunit delta: acsD (NQ550_13505); acetyl-CoA decarbonylase/synthase, CODH/ACS complex subunit gamma: acsC (NQ550_13500).
* (2R)-3-Sulfolactate => 3-Sulfopyruvate. (2R)-3-Sulfolactate + NAD+ <=> 3-Sulfopyruvate + NADH + H+ (R07136, EC 1.1.1.337). Catalysed by L-2-hydroxycarboxylate dehydrogenase (NAD+): NQ550_21270.
* D-Fructose 1,6-bisphosphate => D-Fructose 6-phosphate. D-Fructose 1,6-bisphosphate + H2O <=> D-Fructose 6-phosphate + Orthophosphate (R00762, EC 3.1.3.11). Catalysed by fructose-1,6-bisphosphatase III: NQ550_04935.
* CO2 <=> CO. CO + H2O + 2 Oxidized ferredoxin <=> CO2 + 2 Reduced ferredoxin + 2 H+ (R07157, EC 1.2.7.4). Catalysed by anaerobic carbon-monoxide dehydrogenase catalytic subunit: cooS (NQ550_13525).
* CO => Acetyl-CoA. Acetyl-CoA + Tetrahydrosarcinapterin <=> CoA + 5-Methyl-H4SPT + CO (R10219). Catalysed by acetyl-CoA decarbonylase/synthase, CODH/ACS complex subunit delta: acsD; acetyl-CoA decarbonylase/synthase, CODH/ACS complex subunit gamma: acsC.
* L-Serine => 5,10-Methylenetetrahydromethanopterin. L-Serine + 5,6,7,8-Tetrahydromethanopterin <=> 5,10-Methylenetetrahydromethanopterin + Glycine + H2O (R09099, EC 2.1.2.1). Catalysed by glycine hydroxymethyltransferase: NQ550_05080.
* 2-Phospho-D-glycerate <=> 3-Phospho-D-glycerate (R01518, EC 5.4.2.12). Catalysed by 2,3-bisphosphoglycerate-independent phosphoglycerate mutase: gpmI (NQ550_14100).
* Formate => CO2. Formate + Coenzyme F420 <=> CO2 + Reduced coenzyme F420 (R10797, EC 1.17.98.3). Catalysed by formate dehydrogenase (coenzyme F420) beta subunit: NQ550_09275.

## Other genes on the map
* NQ550_09265: CoB--CoM heterodisulfide reductase iron-sulfur subunit
* NQ550_09255: CoB--CoM heterodisulfide reductase iron-sulfur subunit

Name of this pathway: Methane metabolism - Blautia wexlerae
KEGG pathway bwx00680
Class: Metabolism > Energy metabolism

## Modules complete in this genome
* Serine biosynthesis, glycerate-3P => serine (M00020)
